Galactose metabolism in Photobacterium galatheae

Class: Carbohydrate metabolism. Proteins placed by automatic annotation (unreviewed entries).

Member: UDP-glucose 4-epimerase (EC 5.1.3.2). Genes: EA58_21420 (A0A066RGU3)
  UDP-alpha-D-glucose = UDP-alpha-D-galactose [RHEA:22168]
